EMBL GEMs Lactobacillus brantae DSM 23927: Anaplerotic Reactions
Organism: Lactobacillus brantae DSM 23927
3 reactions and 3 genes.
The model file names no subsystems; reactions are grouped by the subsystem or pathway that their identifiers have in BiGG, VMH, KEGG or MetaCyc, so a group may be only a fragment of its pathway.

reaction | equation | compartment | EC | gene rule | PMID
ME1: Malic enzyme (NAD) | L-Malate + NAD+ → CO2 + NADH + Pyruvate | cytosol | 1.1.1.39 | WP_057894222.1 | -
PPA: Inorganic diphosphatase | H2O + Diphosphate → H+ + 2 Phosphate | cytosol | 3.6.1.1 | WP_057893659.1 or WP_057895064.1 | -
PPA2: Inorganic triphosphatase | H2O + Inorganic triphosphate → H+ + Phosphate + Diphosphate | cytosol | 3.6.1.25 | WP_057895064.1 | -